NAD(+) biosynthesis in Streptococcus criceti HS-6

Class: Cofactor biosynthesis. Proteins placed by automatic annotation (unreviewed entries).

Sub-pathway: nicotinate D-ribonucleotide from nicotinate
Step 1 of 1: nicotinate phosphoribosyltransferase (EC 6.3.4.21). Genes: pncB (STRCR_0781, G5JRS3)
  5-phospho-alpha-D-ribose 1-diphosphate + nicotinate + ATP + H2O = nicotinate beta-D-ribonucleotide + ADP + phosphate + diphosphate [RHEA:36163]

Sub-pathway: deamido-NAD(+) from nicotinate D-ribonucleotide
Step 1 of 1: nicotinate-nucleotide adenylyltransferase (EC 2.7.7.18). Genes: nadD (STRCR_0891, G5JSB3)
  nicotinate beta-D-ribonucleotide + ATP + H(+) = deamido-NAD(+) + diphosphate [RHEA:22860]

Sub-pathway: NAD(+) from deamido-NAD(+) (ammonia route)
Step 1 of 1: NAD(+) synthase (EC 6.3.1.5). Genes: nadE (STRCR_0782, G5JRS4)
  deamido-NAD(+) + NH4(+) + ATP = AMP + diphosphate + NAD(+) + H(+) [RHEA:21188]
